A KEGG organism pathway
Organism: Methylophaga marina (Prokaryotes > Bacteria > other Gammaproteobacteria > Methylophaga)
Projected from a reference pathway through KEGG orthologs, so not all of it need apply to this organism.

## Reactions
2,5-Dichloro-carboxymethylenebut-2-en-4-olide => 2,5-Dichloro-4-oxohex-2-enedioate. 2,5-Dichloro-carboxymethylenebut-2-en-4-olide + H2O <=> 2,5-Dichloro-4-oxohex-2-enedioate (R06835, EC 3.1.1.45). Catalysed by carboxymethylenebutenolidase: GCM100_01460.
cis-2-Chloro-4-carboxymethylenebut-2-en-1,4-olide => 2-Chloromaleylacetate. cis-2-Chloro-4-carboxymethylenebut-2-en-1,4-olide + H2O <=> 2-Chloromaleylacetate (R05511, EC 3.1.1.45). Catalysed by carboxymethylenebutenolidase: GCM100_01460.
trans-4-Carboxymethylenebut-2-en-4-olide => 2-Maleylacetate. trans-4-Carboxymethylenebut-2-en-4-olide + H2O <=> 2-Maleylacetate (R06838, EC 3.1.1.45). Catalysed by carboxymethylenebutenolidase: GCM100_01460.
cis-4-Carboxymethylenebut-2-en-4-olide => 2-Maleylacetate. cis-4-Carboxymethylenebut-2-en-4-olide + H2O <=> 2-Maleylacetate (R03893, EC 3.1.1.45). Catalysed by carboxymethylenebutenolidase: GCM100_01460.
Protoanemonin => cis-Acetylacrylate. Protoanemonin + H2O <=> cis-Acetylacrylate (R05510, EC 3.1.1.45). Catalysed by carboxymethylenebutenolidase: GCM100_01460.
2,3,5-Trichlorodienelactone => 2,3,5-Trichloromaleylacetate. 2,3,5-Trichlorodienelactone + H2O <=> 2,3,5-Trichloromaleylacetate (R09136, EC 3.1.1.45). Catalysed by carboxymethylenebutenolidase: GCM100_01460.

This pathway is Chlorocyclohexane and chlorobenzene degradation - Methylophaga marina.
KEGG pathway mmaf00361
Class: Metabolism > Xenobiotics biodegradation and metabolism
